A KEGG organism pathway
Organism: Dyadobacter fanqingshengii (Prokaryotes > Bacteria > Bacteroidota > Dyadobacter)
Derived from the reference map by orthology, which does not show that the pathway is active here.

Interactions and regulation (reference wiring, genes placed by orthology):
- Key: -> activation, -| inhibition, => induced expression, =| repressed expression, --- binding, -+- dissociation, ..> indirect effect, -/- lost interaction, ... state change.
- Lipopolysaccharide is linked to the complex of NFI81_24650 [wzt] + NFI81_24655 [wzm] (relation type not given)
- Molybdate is linked to the complex of NFI81_23685 [modF] + NFI81_22885 [modC] + modB + modA (relation type not given)
- Lipoprotein is linked to the complex of NFI81_24820 [lolD] + NFI81_24330 [lolC_E_F]/NFI81_13955 [lolC_E_F] (relation type not given)
- Lipopolysaccharide is linked to the complex of lptB + NFI81_14970 [lptG] + NFI81_05755 [lptF] (relation type not given)
- Heme is linked to the complex of NFI81_25065 [ccmA] + NFI81_12995 [ccmB] + NFI81_13000 [ccmC] (relation type not given)
- Betaine/Choline/L-Proline is linked to NFI81_06225 [opuA] (relation type not given)
- Phospholipid is linked to the complex of NFI81_01490 [mlaF]/NFI81_18855 [mlaF] + NFI81_01495 [mlaE]/NFI81_18860 [mlaE] + NFI81_01485 [mlaD]/NFI81_20870 [mlaD] (relation type not given)
- AI-2/D-Ribose/D-Xylose is linked to the complex of gguA/NFI81_07840 [rbsA] + rbsC + NFI81_07835 [rbsB]/NFI81_07985 [rbsB] (relation type not given)
- myo-Inositol is linked to the complex of NFI81_22785 [inositol transport system ATP-binding protein] + NFI81_22790 [inositol transport system permease protein] + NFI81_22795 [inositol transport system substrate-binding protein] (relation type not given)

Genes:
- modA (NFI81_22895): molybdate ABC transporter substrate-binding protein [K02020]
- modB (NFI81_22890): molybdate ABC transporter permease subunit [K02018]
- NFI81_22885: ATP-binding cassette domain-containing protein [K02017; EC 7.3.2.5]
- NFI81_23685: ATP-binding cassette domain-containing protein [K05776]
- NFI81_06225: ATP-binding cassette domain-containing protein [K05847; EC 7.6.2.9]
- NFI81_01485: MlaD family protein [K02067]
- NFI81_20870: MlaD family protein [K02067]
- NFI81_01495: ABC transporter permease [K02066]
- NFI81_18860: ABC transporter permease [K02066]
- NFI81_01490: ATP-binding cassette domain-containing protein [K02065]
- NFI81_18855: ATP-binding cassette domain-containing protein [K02065]
- NFI81_07835: substrate-binding domain-containing protein [K10439]
- NFI81_07985: D-ribose ABC transporter substrate-binding protein [K10439]
- rbsC (NFI81_07970): ribose ABC transporter permease [K10440]
- NFI81_07840: sugar ABC transporter ATP-binding protein [K10441; EC 7.5.2.7]
- gguA (NFI81_07975): sugar ABC transporter ATP-binding protein [K10441; EC 7.5.2.7]
- NFI81_22795: sugar ABC transporter substrate-binding protein [K17213]
- NFI81_22790: ABC transporter permease [K17214]
- NFI81_22785: sugar ABC transporter ATP-binding protein [K17215]
- NFI81_24655: ABC transporter permease [K09690]
- NFI81_24650: ABC transporter ATP-binding protein [K09691; EC 7.5.2.14]
- NFI81_24330: ABC transporter permease [K09808]
- NFI81_13955: ABC transporter permease [K09808]
- NFI81_24820: ABC transporter ATP-binding protein [K09810; EC 7.6.2.-]
- NFI81_13000: cytochrome c biogenesis protein [K02195]
- NFI81_12995: heme exporter protein CcmB [K02194]
- NFI81_25065: ATP-binding cassette domain-containing protein [K02193; EC 7.6.2.5]
- NFI81_05755: LptF/LptG family permease [K07091]
- NFI81_14970: LptF/LptG family permease [K11720]
- lptB (NFI81_18205): LPS export ABC transporter ATP-binding protein [K06861; EC 7.5.2.5]
- NFI81_06195: permease-like cell division protein FtsX [K09811]
- NFI81_13170: ATP-binding cassette domain-containing protein [K09812]
- NFI81_06100: ABC transporter ATP-binding protein/permease [K11085; EC 7.5.2.6]
- NFI81_13765: ABC transporter ATP-binding protein/permease [K18889]
- NFI81_14555: ABC transporter ATP-binding protein/permease [K18890]

Name of this pathway: ABC transporters - Dyadobacter fanqingshengii
KEGG pathway dfq02010
Class: Environmental Information Processing > Membrane transport
